Glycerolipid metabolism - Neotabrizicola shimadae
KEGG pathway nsm00561
Organism: Neotabrizicola shimadae (Prokaryotes > Bacteria > Alphaproteobacteria > Neotabrizicola)
Derived from the reference map by orthology, which does not show that the pathway is active here.
Class: Metabolism > Lipid metabolism

Reactions
1-Acyl-sn-glycerol 3-phosphate => Phosphatidate. Phosphatidate + CoA <=> 1-Acyl-sn-glycerol 3-phosphate + Acyl-CoA (R02241, EC 2.3.1.51). Catalysed by 1-acyl-sn-glycerol-3-phosphate acyltransferase: JO391_14830.
Glycerol => sn-Glycerol 3-phosphate. ATP + Glycerol <=> ADP + sn-Glycerol 3-phosphate (R00847, EC 2.7.1.30). Catalysed by glycerol kinase: glpK (JO391_00345), JO391_10755.
Acyl phosphate + sn-Glycerol 3-phosphate => 1-Acyl-sn-glycerol 3-phosphate. Acyl phosphate + sn-Glycerol 3-phosphate <=> 1-Acyl-sn-glycerol 3-phosphate + Orthophosphate (R12241, EC 2.3.1.275). Catalysed by acyl phosphate:glycerol-3-phosphate acyltransferase: plsY (JO391_10410).
Digalactosyl-diacylglycerol => 1,2-Diacyl-3-beta-D-galactosyl-sn-glycerol. Digalactosyl-diacylglycerol + H2O <=> 1,2-Diacyl-3-beta-D-galactosyl-sn-glycerol + D-Galactose (R04470, EC 3.2.1.22). Catalysed by alpha-galactosidase: JO391_13490, JO391_13505.
D-Glyceraldehyde <=> D-Glycerate. D-Glyceraldehyde + NAD+ + H2O <=> D-Glycerate + NADH + H+ (R01752, EC 1.2.1.3). Catalysed by aldehyde dehydrogenase (NAD+): JO391_16280, JO391_10340, JO391_10905, JO391_11070.
D-Glycerate => 2-Phospho-D-glycerate. D-Glycerate + ATP <=> 2-Phospho-D-glycerate + ADP (R08572, EC 2.7.1.165). Catalysed by glycerate 2-kinase: JO391_02905.
Acyl-[acyl-carrier protein] => Acyl phosphate. Acyl-[acyl-carrier protein] + Orthophosphate <=> Acyl phosphate + Acyl-carrier protein (R12240, EC 2.3.1.274). Catalysed by phosphate acyltransferase: plsX (JO391_02440).
